Pathway: Steroid hormone biosynthesis - Hemicordylus capensis (graceful crag lizard)
KEGG pathway hcg00140
Organism: Hemicordylus capensis (graceful crag lizard) (Eukaryotes > Animals > Reptiles > Squamata)
Genes are placed on KEGG's reference pathway by orthology. The organism may not use every step.
Class: Metabolism > Lipid metabolism

## C19-Steroid hormone biosynthesis (androgen backdoor pathway), pregnenolone => androsterone => dihydrotestosterone (module M00977, complete in this genome)
1. Pregnenolone => 17alpha-Hydroxypregnenolone. Pregnenolone + [Reduced NADPH---hemoprotein reductase] + Oxygen <=> 17alpha-Hydroxypregnenolone + [Oxidized NADPH---hemoprotein reductase] + H2O (R03783, EC 1.14.14.19). Catalysed by steroid 17alpha-monooxygenase / 17alpha-hydroxyprogesterone deacetylase: 128349368.
2. 17alpha-Hydroxypregnenolone <=> 17alpha-Hydroxyprogesterone. 17alpha-Hydroxypregnenolone + NAD+ <=> 17alpha-Hydroxyprogesterone + NADH + H+ (R03327, EC 1.1.1.145, 5.3.3.1). Catalysed by 3beta-hydroxy-Delta5-steroid dehydrogenase / steroid Delta-isomerase: 128345684.
3. 17alpha-Hydroxyprogesterone => 5alpha-Pregnan-17alpha-ol-3,20-dione. 5alpha-Pregnan-17alpha-ol-3,20-dione + NADP+ <=> 17alpha-Hydroxyprogesterone + NADPH + H+ (R13215, EC 1.3.1.22). Catalysed by 3-oxo-5-alpha-steroid 4-dehydrogenase 1: SRD5A1 (128322435).
4. 5alpha-Pregnan-17alpha-ol-3,20-dione => 5alpha-Pregnane-3alpha,17alpha-diol-20-one. 5alpha-Pregnan-17alpha-ol-3,20-dione + NADH + H+ <=> 5alpha-Pregnane-3alpha,17alpha-diol-20-one + NAD+ (R13216, EC 1.1.1.239). Catalysed by 17beta-estradiol 17-dehydrogenase / all-trans-retinol dehydrogenase (NAD+) / 3alpha(17beta)-hydroxysteroid dehydrogenase (NAD+): 128339160, 128339162, 128344041, 128345225, 128345226, 128346238, 128346556, 128346634.
5. 5alpha-Pregnane-3alpha,17alpha-diol-20-one => Androsterone. 5alpha-Pregnane-3alpha,17alpha-diol-20-one + [Reduced NADPH---hemoprotein reductase] + Oxygen <=> Androsterone + Acetate + [Oxidized NADPH---hemoprotein reductase] + H2O (R13218, EC 1.14.14.32). Catalysed by steroid 17alpha-monooxygenase / 17alpha-hydroxyprogesterone deacetylase: 128349368.
6. Androsterone => Androstan-3alpha,17beta-diol. Androstan-3alpha,17beta-diol + NAD+ <=> Androsterone + NADH + H+ (R13039, EC 1.1.1.-). Catalysed by hydroxysteroid 17beta dehydrogenase 11: 128326114. Alternatively: Androsterone + NADPH + H+ <=> Androstan-3alpha,17beta-diol + NADP+ (R13219, EC 1.1.1.64). Catalysed by testosterone 17beta-dehydrogenase (NADP+): HSD17B3 (128344567).
7. Androstan-3alpha,17beta-diol <=> Dihydrotestosterone. Androstan-3alpha,17beta-diol + NAD+ <=> Dihydrotestosterone + NADH + H+ (R04330, EC 1.1.1.239, 1.1.1.-). Catalysed by 17beta-estradiol 17-dehydrogenase / all-trans-retinol dehydrogenase (NAD+) / 3alpha(17beta)-hydroxysteroid dehydrogenase (NAD+): 128339160, 128339162, 128344041, 128345225, 128345226, 128346238, 128346556, 128346634; 11-cis-retinol dehydrogenase / 3alpha-hydroxysteroid dehydrogenase: RDH5 (128345546); retinol dehydrogenase / 3alpha-hydroxysteroid dehydrogenase: DHRS9 (128331490).

## Steroid hormone biosynthesis, cholesterol => pregnenolone => progesterone (module M00107, complete in this genome)
1. Cholesterol => 20alpha-Hydroxycholesterol. Cholesterol + Oxygen + 2 H+ + 2 Reduced adrenal ferredoxin <=> 20alpha-Hydroxycholesterol + H2O + 2 Oxidized adrenal ferredoxin (R01454, EC 1.14.15.6). Catalysed by cholesterol monooxygenase (side-chain-cleaving): 128334996.
2. 20alpha-Hydroxycholesterol => 20alpha,22beta-Dihydroxycholesterol. 20alpha-Hydroxycholesterol + Oxygen + 2 Reduced adrenal ferredoxin + 2 H+ <=> 20alpha,22beta-Dihydroxycholesterol + H2O + 2 Oxidized adrenal ferredoxin (R04854, EC 1.14.15.6). Catalysed by cholesterol monooxygenase (side-chain-cleaving): 128334996.
3. From the substrate of step 1: Cholesterol => 22(R)-Hydroxycholesterol. Cholesterol + Oxygen + 2 Reduced adrenal ferredoxin + 2 H+ <=> 22(R)-Hydroxycholesterol + H2O + 2 Oxidized adrenal ferredoxin (R02723, EC 1.14.15.6). Catalysed by cholesterol monooxygenase (side-chain-cleaving): 128334996.
4. 22(R)-Hydroxycholesterol => 20alpha,22beta-Dihydroxycholesterol. 22(R)-Hydroxycholesterol + Oxygen + 2 Reduced adrenal ferredoxin + 2 H+ <=> 20alpha,22beta-Dihydroxycholesterol + H2O + 2 Oxidized adrenal ferredoxin (R04855, EC 1.14.15.6). Catalysed by cholesterol monooxygenase (side-chain-cleaving): 128334996.
5. 20alpha,22beta-Dihydroxycholesterol => Pregnenolone. 20alpha,22beta-Dihydroxycholesterol + Oxygen + 2 Reduced adrenal ferredoxin + 2 H+ <=> 4-Methylpentanal + Pregnenolone + 2 H2O + 2 Oxidized adrenal ferredoxin (R03933, EC 1.14.15.6). Catalysed by cholesterol monooxygenase (side-chain-cleaving): 128334996.
6. Pregnenolone <=> Progesterone. Pregnenolone + NAD+ <=> Progesterone + NADH + H+ (R02216, EC 1.1.1.145, 5.3.3.1). Catalysed by 3beta-hydroxy-Delta5-steroid dehydrogenase / steroid Delta-isomerase: 128345684.

## C19/C18-Steroid hormone biosynthesis, pregnenolone => androstenedione => estrone (module M00110, complete in this genome)
1. Pregnenolone => 17alpha-Hydroxypregnenolone. Reaction R03783 (128349368), as in step 1 of module M00977.
2. 17alpha-Hydroxypregnenolone => Dehydroepiandrosterone. 17alpha-Hydroxypregnenolone + [Reduced NADPH---hemoprotein reductase] + Oxygen <=> Dehydroepiandrosterone + Acetate + [Oxidized NADPH---hemoprotein reductase] + H2O (R08517, EC 1.14.14.32). Catalysed by steroid 17alpha-monooxygenase / 17alpha-hydroxyprogesterone deacetylase: 128349368.
3. Dehydroepiandrosterone => Androstenedione. Dehydroepiandrosterone + NAD+ <=> Androstenedione + NADH + H+ (R01837, EC 1.1.1.145, 5.3.3.1). Catalysed by 3beta-hydroxy-Delta5-steroid dehydrogenase / steroid Delta-isomerase: 128345684.
4. Androstenedione => 19-Hydroxyandrost-4-ene-3,17-dione. Androstenedione + [Reduced NADPH---hemoprotein reductase] + Oxygen <=> 19-Hydroxyandrost-4-ene-3,17-dione + [Oxidized NADPH---hemoprotein reductase] + H2O (R01840, EC 1.14.14.14). Catalysed by aromatase: 128335161.
5. 19-Hydroxyandrost-4-ene-3,17-dione => 19-Oxoandrost-4-ene-3,17-dione. 19-Hydroxyandrost-4-ene-3,17-dione + [Reduced NADPH---hemoprotein reductase] + Oxygen <=> 19-Oxoandrost-4-ene-3,17-dione + [Oxidized NADPH---hemoprotein reductase] + 2 H2O (R04759, EC 1.14.14.14). Catalysed by aromatase: 128335161.
6. 19-Oxoandrost-4-ene-3,17-dione => Estrone. 19-Oxoandrost-4-ene-3,17-dione + Oxygen + [Reduced NADPH---hemoprotein reductase] <=> Estrone + Formate + [Oxidized NADPH---hemoprotein reductase] + H2O (R02351, EC 1.14.14.14). Catalysed by aromatase: 128335161.

## C19-Steroid hormone biosynthesis, pregnenolone => testosterone => dihydrotestosterone (module M00976, complete in this genome)
1. Pregnenolone => 17alpha-Hydroxypregnenolone. Reaction R03783 (128349368), as in step 1 of module M00977.
2. 17alpha-Hydroxypregnenolone => Dehydroepiandrosterone. Reaction R08517 (128349368), as in step 2 of module M00110.
3. Dehydroepiandrosterone => Androstenedione. Reaction R01837 (128345684), as in step 3 of module M00110.
4. Androstenedione <=> Testosterone. Testosterone + NAD+ <=> Androstenedione + NADH + H+ (R01836, EC 1.1.1.239). Catalysed by 17beta-estradiol 17-dehydrogenase / 3alpha(17beta)-hydroxysteroid dehydrogenase (NAD+): HSD17B2 (128334597); 17beta-estradiol 17-dehydrogenase / all-trans-retinol dehydrogenase (NAD+) / 3alpha(17beta)-hydroxysteroid dehydrogenase (NAD+): 128339160, 128339162, 128344041, 128345225, 128345226, 128346238, 128346556, 128346634; 17beta-estradiol 17-dehydrogenase / 3alpha(17beta)-hydroxysteroid dehydrogenase (NAD+) / 3-oxoacyl-[acyl-carrier protein] reductase alpha subunit: HSD17B8 (128348038). Alternatively: Testosterone + NADP+ <=> Androstenedione + NADPH + H+ (R01838, EC 1.1.1.64). Catalysed by testosterone 17beta-dehydrogenase (NADP+): HSD17B3.
5. Testosterone => Dihydrotestosterone. Dihydrotestosterone + NADP+ <=> Testosterone + NADPH + H+ (R02497, EC 1.3.1.22). Catalysed by 3-oxo-5-alpha-steroid 4-dehydrogenase 1: SRD5A1; 3-oxo-5-alpha-steroid 4-dehydrogenase 2: SRD5A2 (128340234); 3-oxo-5-alpha-steroid 4-dehydrogenase 3 / polyprenol reductase: SRD5A3 (128327752).

## C21-Steroid hormone biosynthesis, progesterone => cortisol/cortisone (module M00109, complete in this genome)
1. Progesterone => 17alpha-Hydroxyprogesterone. Progesterone + [Reduced NADPH---hemoprotein reductase] + Oxygen <=> 17alpha-Hydroxyprogesterone + [Oxidized NADPH---hemoprotein reductase] + H2O (R02211, EC 1.14.14.19). Catalysed by steroid 17alpha-monooxygenase / 17alpha-hydroxyprogesterone deacetylase: 128349368.
2. 17alpha-Hydroxyprogesterone => 11-Deoxycortisol. 17alpha-Hydroxyprogesterone + [Reduced NADPH---hemoprotein reductase] + Oxygen <=> 11-Deoxycortisol + [Oxidized NADPH---hemoprotein reductase] + H2O (R03326, EC 1.14.14.16). Catalysed by steroid 21-monooxygenase: 128343084.
3. 11-Deoxycortisol => Cortisol. 11-Deoxycortisol + 2 Reduced ferredoxin + Oxygen + 2 H+ <=> Cortisol + 2 Oxidized ferredoxin + H2O (R02843, EC 1.14.15.4). Catalysed by steroid 11beta-monooxygenase: 128322106.
4. Cortisol => Cortisone. Cortisol + NAD+ <=> Cortisone + NADH + H+ (R02834, EC 1.1.1.-). Catalysed by corticosteroid 11-beta-dehydrogenase isozyme 2: HSD11B2 (128334486). Alternatively: Cortisol + NADP+ <=> Cortisone + NADPH + H+ (R02836, EC 1.1.1.146). Catalysed by corticosteroid 11-beta-dehydrogenase isozyme 1: HSD11B1 (128325051), 128338073, HSD11B1L (128343477).

## C21-Steroid hormone biosynthesis, progesterone => corticosterone/aldosterone (module M00108, partly present)
1. Progesterone => 11-Deoxycorticosterone. Progesterone + [Reduced NADPH---hemoprotein reductase] + Oxygen <=> 11-Deoxycorticosterone + [Oxidized NADPH---hemoprotein reductase] + H2O (R02213, EC 1.14.14.16). Catalysed by steroid 21-monooxygenase: 128343084.
2. 11-Deoxycorticosterone => Corticosterone. 11-Deoxycorticosterone + 2 Reduced ferredoxin + Oxygen + 2 H+ <=> Corticosterone + 2 Oxidized ferredoxin + H2O (R03851, EC 1.14.15.4). Catalysed by steroid 11beta-monooxygenase: 128322106.
3. Corticosterone => 18-Hydroxycorticosterone. Reaction R03262. No gene is listed for this step.
4. 18-Hydroxycorticosterone => Aldosterone. Reaction R03263. No gene is listed for this step.

## Further reactions
Pregnenolone => 21-Hydroxypregnenolone. Pregnenolone + [Reduced NADPH---hemoprotein reductase] + Oxygen <=> 21-Hydroxypregnenolone + [Oxidized NADPH---hemoprotein reductase] + H2O (R03784, EC 1.14.14.16). Catalysed by steroid 21-monooxygenase: 128343084.
21-Hydroxypregnenolone => 11-Deoxycorticosterone. 21-Hydroxypregnenolone + NAD+ <=> 11-Deoxycorticosterone + NADH + H+ (R04163, EC 1.1.1.145, 5.3.3.1). Catalysed by 3beta-hydroxy-Delta5-steroid dehydrogenase / steroid Delta-isomerase: 128345684.
11-Deoxycorticosterone => 5alpha-Dihydrodeoxycorticosterone. 11-Deoxycorticosterone + NADPH + H+ <=> 5alpha-Dihydrodeoxycorticosterone + NADP+ (R08954, EC 1.3.1.22). Catalysed by 3-oxo-5-alpha-steroid 4-dehydrogenase 1: SRD5A1; 3-oxo-5-alpha-steroid 4-dehydrogenase 2: SRD5A2; 3-oxo-5-alpha-steroid 4-dehydrogenase 3 / polyprenol reductase: SRD5A3.
Pregnenolone => 3beta-Hydroxypregn-5-en-20-one sulfate. Pregnenolone + Sulfate <=> 3beta-Hydroxypregn-5-en-20-one sulfate + H2O (R08942, EC 3.1.6.2). Catalysed by steryl-sulfatase: STS (128351006).
Pregnenolone => 7alpha-Hydroxypregnenolone. Pregnenolone + NADPH + H+ + Oxygen <=> 7alpha-Hydroxypregnenolone + NADP+ + H2O (R08943, EC 1.14.14.29). Catalysed by 25/26-hydroxycholesterol 7alpha-hydroxylase: 128325113.
Pregnenolone => 3beta-Hydroxypregn-5-en-20-one sulfate. Pregnenolone + 3'-Phosphoadenylyl sulfate <=> 3beta-Hydroxypregn-5-en-20-one sulfate + Adenosine 3',5'-bisphosphate (R08978, EC 2.8.2.2). Catalysed by alcohol sulfotransferase: 128330521, 128330523, 128332473, 128333006, 128333007, 128333009, 128333029, 128333039, 128333108, 128333416.
17alpha-Hydroxypregnenolone => 17alpha,21-Dihydroxypregnenolone. 17alpha-Hydroxypregnenolone + [Reduced NADPH---hemoprotein reductase] + Oxygen <=> 17alpha,21-Dihydroxypregnenolone + [Oxidized NADPH---hemoprotein reductase] + H2O (R04675, EC 1.14.14.16). Catalysed by steroid 21-monooxygenase: 128343084.
17alpha,21-Dihydroxypregnenolone => 11-Deoxycortisol. 11-Deoxycortisol + H+ + NADH <=> 17alpha,21-Dihydroxypregnenolone + NAD+ (R04849, EC 1.1.1.145, 5.3.3.1). Catalysed by 3beta-hydroxy-Delta5-steroid dehydrogenase / steroid Delta-isomerase: 128345684.
17alpha,21-Dihydroxypregnenolone => 11beta,17alpha,21-Trihydroxypregnenolone. 17alpha,21-Dihydroxypregnenolone + 2 Reduced ferredoxin + Oxygen + 2 H+ <=> 11beta,17alpha,21-Trihydroxypregnenolone + 2 Oxidized ferredoxin + H2O (R04850, EC 1.14.15.4). Catalysed by steroid 11beta-monooxygenase: 128322106.
11beta,17alpha,21-Trihydroxypregnenolone => Cortisol. Cortisol + H+ + NADH <=> 11beta,17alpha,21-Trihydroxypregnenolone + NAD+ (R02840, EC 1.1.1.145, 5.3.3.1). Catalysed by 3beta-hydroxy-Delta5-steroid dehydrogenase / steroid Delta-isomerase: 128345684.
Cortisol => Dihydrocortisol. Dihydrocortisol + NADP+ <=> Cortisol + NADPH + H+ (R02841, EC 1.3.1.3). Catalysed by 3-oxo-5-beta-steroid 4-dehydrogenase: AKR1D1 (128326933).
11beta-Hydroxyandrost-4-ene-3,17-dione => Adrenosterone. 11beta-Hydroxyandrost-4-ene-3,17-dione + NADP+ <=> Adrenosterone + NADPH + H+ (R04758, EC 1.1.1.146). Catalysed by corticosteroid 11-beta-dehydrogenase isozyme 1: HSD11B1, 128338073, HSD11B1L.
11beta-Hydroxyandrost-4-ene-3,17-dione => 11beta,17beta-Dihydroxy-4-androsten-3-one. 11beta,17beta-Dihydroxy-4-androsten-3-one + NAD+ <=> 11beta-Hydroxyandrost-4-ene-3,17-dione + NADH + H+ (R08945, EC 1.1.1.62). Catalysed by 17beta-estradiol 17-dehydrogenase / very-long-chain 3-oxoacyl-CoA reductase: 128332659, 128332661, HSD17B12 (128334334); 17beta-estradiol 17-dehydrogenase / 3alpha(17beta)-hydroxysteroid dehydrogenase (NAD+): HSD17B2; 17beta-estradiol 17-dehydrogenase / all-trans-retinol dehydrogenase (NAD+) / 3alpha(17beta)-hydroxysteroid dehydrogenase (NAD+): 128339160, 128339162, 128344041, 128345225, 128345226, 128346238, 128346556, 128346634; 17beta-estradiol 17-dehydrogenase / 3alpha(17beta)-hydroxysteroid dehydrogenase (NAD+) / 3-oxoacyl-[acyl-carrier protein] reductase alpha subunit: HSD17B8; 17beta-estradiol 17-dehydrogenase / 3beta-hydroxysteroid 3-dehydrogenase: HSD17B7 (128324135).
11beta-Hydroxyandrost-4-ene-3,17-dione => 11beta,17beta-Dihydroxy-4-androsten-3-one. 11beta,17beta-Dihydroxy-4-androsten-3-one + NADP+ <=> 11beta-Hydroxyandrost-4-ene-3,17-dione + NADPH + H+ (R08980, EC 1.1.1.62). Catalysed by 17beta-estradiol 17-dehydrogenase / very-long-chain 3-oxoacyl-CoA reductase: 128332659, 128332661, HSD17B12; 17beta-estradiol 17-dehydrogenase / 3alpha(17beta)-hydroxysteroid dehydrogenase (NAD+): HSD17B2; 17beta-estradiol 17-dehydrogenase / all-trans-retinol dehydrogenase (NAD+) / 3alpha(17beta)-hydroxysteroid dehydrogenase (NAD+): 128339160, 128339162, 128344041, 128345225, 128345226, 128346238, 128346556, 128346634; 17beta-estradiol 17-dehydrogenase / 3alpha(17beta)-hydroxysteroid dehydrogenase (NAD+) / 3-oxoacyl-[acyl-carrier protein] reductase alpha subunit: HSD17B8; 17beta-estradiol 17-dehydrogenase / 3beta-hydroxysteroid 3-dehydrogenase: HSD17B7.
17alpha-Hydroxyprogesterone => 21-Deoxycortisol. 17alpha-Hydroxyprogesterone + 2 Reduced ferredoxin + Oxygen + 2 H+ <=> 21-Deoxycortisol + 2 Oxidized ferredoxin + H2O (R03329, EC 1.14.15.4). Catalysed by steroid 11beta-monooxygenase: 128322106.
21-Deoxycortisol => Cortisol. 21-Deoxycortisol + [Reduced NADPH---hemoprotein reductase] + Oxygen <=> Cortisol + [Oxidized NADPH---hemoprotein reductase] + H2O (R02838, EC 1.14.14.16). Catalysed by steroid 21-monooxygenase: 128343084.
21-Deoxycortisol => 11beta-Hydroxyandrost-4-ene-3,17-dione. 21-Deoxycortisol + [Reduced NADPH---hemoprotein reductase] + Oxygen <=> 11beta-Hydroxyandrost-4-ene-3,17-dione + Acetate + [Oxidized NADPH---hemoprotein reductase] + H2O (R13460, EC 1.14.14.32). Catalysed by steroid 17alpha-monooxygenase / 17alpha-hydroxyprogesterone deacetylase: 128349368.
17alpha-Hydroxyprogesterone => Androstenedione. 17alpha-Hydroxyprogesterone + [Reduced NADPH---hemoprotein reductase] + Oxygen <=> Androstenedione + Acetate + [Oxidized NADPH---hemoprotein reductase] + H2O (R08518, EC 1.14.14.32). Catalysed by steroid 17alpha-monooxygenase / 17alpha-hydroxyprogesterone deacetylase: 128349368.
Androstenedione => 5beta-Androstane-3,17-dione. 5beta-Androstane-3,17-dione + NADP+ <=> H+ + NADPH + Androstenedione (R01835, EC 1.3.1.3). Catalysed by 3-oxo-5-beta-steroid 4-dehydrogenase: AKR1D1.
Etiocholanolone => Etiocholan-3alpha-ol-17-one 3-glucuronide. Etiocholanolone + UDP-glucuronate <=> Etiocholan-3alpha-ol-17-one 3-glucuronide + UDP (R04352, EC 2.4.1.17). Catalysed by glucuronosyltransferase: 128331961, 128339545.
Androstenedione => 11beta-Hydroxyandrost-4-ene-3,17-dione. 2 Reduced adrenal ferredoxin + Androstenedione + Oxygen + 2 H+ <=> 11beta-Hydroxyandrost-4-ene-3,17-dione + 2 Oxidized adrenal ferredoxin + H2O (R02725, EC 1.14.15.4). Catalysed by steroid 11beta-monooxygenase: 128322106.
Androstenedione => 5alpha-Androstane-3,17-dione. 5alpha-Androstane-3,17-dione + NADP+ <=> Androstenedione + NADPH + H+ (R10242, EC 1.3.1.22). Catalysed by 3-oxo-5-alpha-steroid 4-dehydrogenase 1: SRD5A1; 3-oxo-5-alpha-steroid 4-dehydrogenase 2: SRD5A2; 3-oxo-5-alpha-steroid 4-dehydrogenase 3 / polyprenol reductase: SRD5A3.
5alpha-Androstane-3,17-dione => Androsterone. Androsterone + NAD+ <=> 5alpha-Androstane-3,17-dione + NADH + H+ (R02476, EC 1.1.1.239, 1.1.1.-). Catalysed by 17beta-estradiol 17-dehydrogenase / all-trans-retinol dehydrogenase (NAD+) / 3alpha(17beta)-hydroxysteroid dehydrogenase (NAD+): 128339160, 128339162, 128344041, 128345225, 128345226, 128346238, 128346556, 128346634; 11-cis-retinol dehydrogenase / 3alpha-hydroxysteroid dehydrogenase: RDH5; retinol dehydrogenase / 3alpha-hydroxysteroid dehydrogenase: DHRS9.
Androsterone => Androsterone glucuronide. Androsterone + UDP-glucuronate <=> Androsterone glucuronide + UDP (R02478, EC 2.4.1.17). Catalysed by glucuronosyltransferase: 128331961, 128339545.
5alpha-Androstane-3,17-dione => Dihydrotestosterone. 5alpha-Androstane-3,17-dione + NADPH + H+ <=> Dihydrotestosterone + NADP+ (R13220, EC 1.1.1.64). Catalysed by testosterone 17beta-dehydrogenase (NADP+): HSD17B3.
Cholesterol => Cholesterol sulfate. Cholesterol + Sulfate <=> Cholesterol sulfate + H2O (R08941, EC 3.1.6.2). Catalysed by steryl-sulfatase: STS.
Cholesterol => Cholesterol sulfate. Cholesterol + 3'-Phosphoadenylyl sulfate <=> Cholesterol sulfate + Adenosine 3',5'-bisphosphate (R08977, EC 2.8.2.2). Catalysed by alcohol sulfotransferase: 128330521, 128330523, 128332473, 128333006, 128333007, 128333009, 128333029, 128333039, 128333108, 128333416.
20alpha-Hydroxycholesterol => 17alpha,20alpha-Dihydroxycholesterol. 20alpha-Hydroxycholesterol + [Reduced NADPH---hemoprotein reductase] + Oxygen <=> 17alpha,20alpha-Dihydroxycholesterol + [Oxidized NADPH---hemoprotein reductase] + H2O (R04853, EC 1.14.14.19). Catalysed by steroid 17alpha-monooxygenase / 17alpha-hydroxyprogesterone deacetylase: 128349368.
17alpha,20alpha-Dihydroxycholesterol => 4-Methylpentanal + 17alpha-Hydroxypregnenolone. 17alpha,20alpha-Dihydroxycholesterol + 2 Oxygen + 4 H+ + 4 Reduced adrenal ferredoxin <=> 17alpha-Hydroxypregnenolone + 4-Methylpentanal + 3 H2O + 4 Oxidized adrenal ferredoxin (R04676, EC 1.14.15.6). Catalysed by cholesterol monooxygenase (side-chain-cleaving): 128334996.
Progesterone => 5alpha-Pregnane-3,20-dione. 5alpha-Pregnane-3,20-dione + NADP+ <=> Progesterone + NADPH + H+ (R02208, EC 1.3.1.22). Catalysed by 3-oxo-5-alpha-steroid 4-dehydrogenase 1: SRD5A1; 3-oxo-5-alpha-steroid 4-dehydrogenase 2: SRD5A2; 3-oxo-5-alpha-steroid 4-dehydrogenase 3 / polyprenol reductase: SRD5A3.
Allopregnanolone => 5alpha-Pregnane-3alpha,17alpha-diol-20-one. Allopregnanolone + [Reduced NADPH---hemoprotein reductase] + Oxygen <=> 5alpha-Pregnane-3alpha,17alpha-diol-20-one + [Oxidized NADPH---hemoprotein reductase] + H2O (R13213, EC 1.14.14.19). Catalysed by steroid 17alpha-monooxygenase / 17alpha-hydroxyprogesterone deacetylase: 128349368.
5alpha-Pregnane-3,20-dione => 5alpha-Pregnan-17alpha-ol-3,20-dione. 5alpha-Pregnane-3,20-dione + [Reduced NADPH---hemoprotein reductase] + Oxygen <=> 5alpha-Pregnan-17alpha-ol-3,20-dione + [Oxidized NADPH---hemoprotein reductase] + H2O (R13212, EC 1.14.14.19). Catalysed by steroid 17alpha-monooxygenase / 17alpha-hydroxyprogesterone deacetylase: 128349368.
Progesterone <=> 5beta-Pregnane-3,20-dione. 5beta-Pregnane-3,20-dione + Acceptor <=> Progesterone + Reduced acceptor (R02215, EC 1.3.99.6). Catalysed by 3-oxo-5-beta-steroid 4-dehydrogenase: AKR1D1.
Progesterone => 11beta-Hydroxyprogesterone. Progesterone + 2 Reduced ferredoxin + Oxygen + 2 H+ <=> 11beta-Hydroxyprogesterone + 2 Oxidized ferredoxin + H2O (R02218, EC 1.14.15.4). Catalysed by steroid 11beta-monooxygenase: 128322106.
11beta-Hydroxyprogesterone => Corticosterone. 11beta-Hydroxyprogesterone + [Reduced NADPH---hemoprotein reductase] + Oxygen <=> Corticosterone + [Oxidized NADPH---hemoprotein reductase] + H2O (R03849, EC 1.14.14.16). Catalysed by steroid 21-monooxygenase: 128343084.
Corticosterone => 11-Dehydrocorticosterone. Corticosterone + NAD+ <=> 11-Dehydrocorticosterone + NADH + H+ (R03847, EC 1.1.1.-). Catalysed by corticosteroid 11-beta-dehydrogenase isozyme 2: HSD11B2.
Corticosterone => 11-Dehydrocorticosterone. Corticosterone + NADP+ <=> 11-Dehydrocorticosterone + NADPH + H+ (R03848, EC 1.1.1.146). Catalysed by corticosteroid 11-beta-dehydrogenase isozyme 1: HSD11B1, 128338073, HSD11B1L.
11beta-Hydroxyprogesterone => 21-Deoxycortisol. 21-Deoxycortisol + [Oxidized NADPH---hemoprotein reductase] + H2O <=> 11beta-Hydroxyprogesterone + [Reduced NADPH---hemoprotein reductase] + Oxygen (R04852, EC 1.14.14.19). Catalysed by steroid 17alpha-monooxygenase / 17alpha-hydroxyprogesterone deacetylase: 128349368.
Progesterone => 5beta-Pregnane-3,20-dione. Progesterone + NADPH + H+ <=> 5beta-Pregnane-3,20-dione + NADP+ (R02219, EC 1.3.1.3). Catalysed by 3-oxo-5-beta-steroid 4-dehydrogenase: AKR1D1.
Dehydroepiandrosterone => Dehydroepiandrosterone sulfate. 3'-Phosphoadenylyl sulfate + Dehydroepiandrosterone <=> Adenosine 3',5'-bisphosphate + Dehydroepiandrosterone sulfate (R03405, EC 2.8.2.2). Catalysed by alcohol sulfotransferase: 128330521, 128330523, 128332473, 128333006, 128333007, 128333009, 128333029, 128333039, 128333108, 128333416.
Dehydroepiandrosterone sulfate => Dehydroepiandrosterone. Dehydroepiandrosterone sulfate + H2O <=> Dehydroepiandrosterone + Sulfate (R03404, EC 3.1.6.2). Catalysed by steryl-sulfatase: STS.
Androstenediol => Testosterone. Testosterone + H+ + NADH <=> Androstenediol + NAD+ (R02499, EC 1.1.1.145, 5.3.3.1). Catalysed by 3beta-hydroxy-Delta5-steroid dehydrogenase / steroid Delta-isomerase: 128345684.
Testosterone => 5beta-Dihydrotestosterone. 5beta-Dihydrotestosterone + NADP+ <=> Testosterone + NADPH + H+ (R02498, EC 1.3.1.3). Catalysed by 3-oxo-5-beta-steroid 4-dehydrogenase: AKR1D1.
Testosterone => 19-Hydroxytestosterone. Testosterone + [Reduced NADPH---hemoprotein reductase] + Oxygen <=> 19-Hydroxytestosterone + [Oxidized NADPH---hemoprotein reductase] + H2O (R02501, EC 1.14.14.14). Catalysed by aromatase: 128335161.
19-Hydroxytestosterone => 19-Oxotestosterone. 19-Hydroxytestosterone + [Reduced NADPH---hemoprotein reductase] + Oxygen <=> 19-Oxotestosterone + [Oxidized NADPH---hemoprotein reductase] + 2 H2O (R04761, EC 1.14.14.14). Catalysed by aromatase: 128335161.
19-Oxotestosterone => Estradiol-17beta. 19-Oxotestosterone + Oxygen + [Reduced NADPH---hemoprotein reductase] <=> Estradiol-17beta + Formate + [Oxidized NADPH---hemoprotein reductase] + H2O (R03087, EC 1.14.14.14). Catalysed by aromatase: 128335161.
Estradiol-17beta <=> Estrone. Estradiol-17beta + NAD+ <=> Estrone + NADH + H+ (R02352, EC 1.1.1.62). Catalysed by 17beta-estradiol 17-dehydrogenase / very-long-chain 3-oxoacyl-CoA reductase: 128332659, 128332661, HSD17B12; 17beta-estradiol 17-dehydrogenase / 3alpha(17beta)-hydroxysteroid dehydrogenase (NAD+): HSD17B2; 17beta-estradiol 17-dehydrogenase / all-trans-retinol dehydrogenase (NAD+) / 3alpha(17beta)-hydroxysteroid dehydrogenase (NAD+): 128339160, 128339162, 128344041, 128345225, 128345226, 128346238, 128346556, 128346634; 17beta-estradiol 17-dehydrogenase / 3alpha(17beta)-hydroxysteroid dehydrogenase (NAD+) / 3-oxoacyl-[acyl-carrier protein] reductase alpha subunit: HSD17B8; 17beta-estradiol 17-dehydrogenase / 3beta-hydroxysteroid 3-dehydrogenase: HSD17B7.
2-Hydroxyestrone => 2-Methoxyestrone. 2-Hydroxyestrone + S-Adenosyl-L-methionine <=> 2-Methoxyestrone + S-Adenosyl-L-homocysteine (R04762, EC 2.1.1.6). Catalysed by catechol O-methyltransferase: COMT (128337866), TOMT (128351560).
2-Methoxyestrone => 2-Methoxyestrone 3-glucuronide. 2-Methoxyestrone + UDP-glucuronate <=> 2-Methoxyestrone 3-glucuronide + UDP (R04353, EC 2.4.1.17). Catalysed by glucuronosyltransferase: 128331961, 128339545.
Estrone => 16alpha-Hydroxyestrone. Estrone + H+ + Oxygen + NADPH <=> 16alpha-Hydroxyestrone + NADP+ + H2O (R02356, EC 1.14.14.1). Catalysed by cytochrome P450 family 3 subfamily A: 128336421, 128336516, 128336761, 128336840.
Estrone => Estrone glucuronide. Estrone + UDP-glucuronate <=> Estrone glucuronide + UDP (R02358, EC 2.4.1.17). Catalysed by glucuronosyltransferase: 128331961, 128339545.
Estradiol-17beta <=> Estrone. Estradiol-17beta + NADP+ <=> Estrone + NADPH + H+ (R02353, EC 1.1.1.62). Catalysed by 17beta-estradiol 17-dehydrogenase / very-long-chain 3-oxoacyl-CoA reductase: 128332659, 128332661, HSD17B12; 17beta-estradiol 17-dehydrogenase / 3alpha(17beta)-hydroxysteroid dehydrogenase (NAD+): HSD17B2; 17beta-estradiol 17-dehydrogenase / all-trans-retinol dehydrogenase (NAD+) / 3alpha(17beta)-hydroxysteroid dehydrogenase (NAD+): 128339160, 128339162, 128344041, 128345225, 128345226, 128346238, 128346556, 128346634; 17beta-estradiol 17-dehydrogenase / 3alpha(17beta)-hydroxysteroid dehydrogenase (NAD+) / 3-oxoacyl-[acyl-carrier protein] reductase alpha subunit: HSD17B8; 17beta-estradiol 17-dehydrogenase / 3beta-hydroxysteroid 3-dehydrogenase: HSD17B7.
Estradiol-17beta => 2-Hydroxyestradiol. Estradiol-17beta + H+ + Oxygen + NADH <=> 2-Hydroxyestradiol + NAD+ + H2O (R03088, EC 1.14.14.1). Catalysed by cytochrome P450 family 1 subfamily B1: 128348029.
2-Hydroxyestradiol => 2-Methoxy-17beta-estradiol. 2-Hydroxyestradiol + S-Adenosyl-L-methionine <=> 2-Methoxy-17beta-estradiol + S-Adenosyl-L-homocysteine (R04764, EC 2.1.1.6). Catalysed by catechol O-methyltransferase: COMT, TOMT.
2-Methoxy-17beta-estradiol => 2-Methoxy-estradiol-17beta 3-glucuronide. 2-Methoxy-17beta-estradiol + UDP-glucuronate <=> 2-Methoxy-estradiol-17beta 3-glucuronide + UDP (R04354, EC 2.4.1.17). Catalysed by glucuronosyltransferase: 128331961, 128339545.
Estriol <=> 16alpha-Hydroxyestrone. Estriol + NAD+ <=> 16alpha-Hydroxyestrone + NADH + H+ (R04681, EC 1.1.1.62). Catalysed by 17beta-estradiol 17-dehydrogenase / very-long-chain 3-oxoacyl-CoA reductase: 128332659, 128332661, HSD17B12; 17beta-estradiol 17-dehydrogenase / 3alpha(17beta)-hydroxysteroid dehydrogenase (NAD+): HSD17B2; 17beta-estradiol 17-dehydrogenase / all-trans-retinol dehydrogenase (NAD+) / 3alpha(17beta)-hydroxysteroid dehydrogenase (NAD+): 128339160, 128339162, 128344041, 128345225, 128345226, 128346238, 128346556, 128346634; 17beta-estradiol 17-dehydrogenase / 3alpha(17beta)-hydroxysteroid dehydrogenase (NAD+) / 3-oxoacyl-[acyl-carrier protein] reductase alpha subunit: HSD17B8; 17beta-estradiol 17-dehydrogenase / 3beta-hydroxysteroid 3-dehydrogenase: HSD17B7.
Estriol <=> 16alpha-Hydroxyestrone. Estriol + NADP+ <=> 16alpha-Hydroxyestrone + NADPH + H+ (R04682, EC 1.1.1.62). Catalysed by 17beta-estradiol 17-dehydrogenase / very-long-chain 3-oxoacyl-CoA reductase: 128332659, 128332661, HSD17B12; 17beta-estradiol 17-dehydrogenase / 3alpha(17beta)-hydroxysteroid dehydrogenase (NAD+): HSD17B2; 17beta-estradiol 17-dehydrogenase / all-trans-retinol dehydrogenase (NAD+) / 3alpha(17beta)-hydroxysteroid dehydrogenase (NAD+): 128339160, 128339162, 128344041, 128345225, 128345226, 128346238, 128346556, 128346634; 17beta-estradiol 17-dehydrogenase / 3alpha(17beta)-hydroxysteroid dehydrogenase (NAD+) / 3-oxoacyl-[acyl-carrier protein] reductase alpha subunit: HSD17B8; 17beta-estradiol 17-dehydrogenase / 3beta-hydroxysteroid 3-dehydrogenase: HSD17B7.
Estriol => 16-Glucuronide-estriol. UDP-glucuronate + Estriol <=> UDP + 16-Glucuronide-estriol (R04683, EC 2.4.1.17). Catalysed by glucuronosyltransferase: 128331961, 128339545.
Estradiol-17beta => 2-Hydroxyestradiol. Estradiol-17beta + H+ + Oxygen + NADPH <=> 2-Hydroxyestradiol + NADP+ + H2O (R03090, EC 1.14.14.1). Catalysed by cytochrome P450 family 1 subfamily B1: 128348029.
Estradiol-17beta => Estradiol-17beta 3-glucuronide. Estradiol-17beta + UDP-glucuronate <=> Estradiol-17beta 3-glucuronide + UDP (R03091, EC 2.4.1.17). Catalysed by glucuronosyltransferase: 128331961, 128339545.
Testosterone => Testosterone glucuronide. Testosterone + UDP-glucuronate <=> Testosterone glucuronide + UDP (R02502, EC 2.4.1.17). Catalysed by glucuronosyltransferase: 128331961, 128339545.
Dehydroepiandrosterone <=> 16alpha-Hydroxydehydroepiandrosterone. Dehydroepiandrosterone + H+ + Oxygen + NADPH <=> 16alpha-Hydroxydehydroepiandrosterone + NADP+ + H2O (R03408, EC 1.14.14.1). Catalysed by cytochrome P450 family 2 subfamily C: 128343349; cytochrome P450 family 2 subfamily D: 128326384, 128326385, 128327536; cytochrome P450 family 3 subfamily A: 128336421, 128336516, 128336761, 128336840.
16alpha-Hydroxydehydroepiandrosterone => 16alpha-Hydroxyandrost-4-ene-3,17-dione. 16alpha-Hydroxyandrost-4-ene-3,17-dione + H+ + NADH <=> 16alpha-Hydroxydehydroepiandrosterone + NAD+ (R04678, EC 1.1.1.145, 5.3.3.1). Catalysed by 3beta-hydroxy-Delta5-steroid dehydrogenase / steroid Delta-isomerase: 128345684.
Dehydroepiandrosterone => 7alpha-Hydroxydehydroepiandrosterone. Dehydroepiandrosterone + Oxygen + [Reduced NADPH---hemoprotein reductase] <=> 7alpha-Hydroxydehydroepiandrosterone + [Oxidized NADPH---hemoprotein reductase] + H2O (R08961, EC 1.14.14.23). Catalysed by cholesterol 7alpha-monooxygenase: 128325349.
Aldosterone => 11beta,21-Dihydroxy-3,20-oxo-5beta-pregnan-18-al. 11beta,21-Dihydroxy-3,20-oxo-5beta-pregnan-18-al + NADP+ <=> Aldosterone + NADPH + H+ (R03713, EC 1.3.1.3). Catalysed by 3-oxo-5-beta-steroid 4-dehydrogenase: AKR1D1.
Cortisone => 17alpha,21-Dihydroxy-5beta-pregnane-3,11,20-trione. 17alpha,21-Dihydroxy-5beta-pregnane-3,11,20-trione + NADP+ <=> Cortisone + NADPH + H+ (R02893, EC 1.3.1.3). Catalysed by 3-oxo-5-beta-steroid 4-dehydrogenase: AKR1D1.
Tetrahydrocorticosterone => 3alpha,21-Dihydroxy-5beta-pregnane-11,20-dione. Tetrahydrocorticosterone + NADP+ <=> 3alpha,21-Dihydroxy-5beta-pregnane-11,20-dione + NADPH + H+ (R04840, EC 1.1.1.146). Catalysed by corticosteroid 11-beta-dehydrogenase isozyme 1: HSD11B1, 128338073, HSD11B1L.

## Other genes on the map
DHRS11 (128336072): dehydrogenase/reductase SDR family member 11 [K22970; EC 1.1.1.62, 1.1.1.270]

## Modules complete in this genome
Steroid hormone biosynthesis, cholesterol => pregnenolone => progesterone (M00107)
C21-Steroid hormone biosynthesis, progesterone => cortisol/cortisone (M00109)
C19/C18-Steroid hormone biosynthesis, pregnenolone => androstenedione => estrone (M00110)
C19-Steroid hormone biosynthesis (androgen backdoor pathway), pregnenolone => androsterone => dihydrotestosterone (M00977)
C19-Steroid hormone biosynthesis, pregnenolone => testosterone => dihydrotestosterone (M00976)
